Urea degradation in Chiloscyllium punctatum

Class: Nitrogen metabolism. Proteins placed by automatic annotation (unreviewed entries).

Other members. Genes: chiPu_0030099 (A0A401TTU5)
